# Quorum sensing - Roseobacter fucihabitans
KEGG pathway rfu02024
Organism: Roseobacter fucihabitans (Prokaryotes > Bacteria > Alphaproteobacteria > Roseobacter)
Derived from the reference map by orthology, which does not show that the pathway is active here.
Class: Cellular Processes > Cellular community - prokaryotes

Quorum sensing (QS) is a regulatory system that allows bacteria to share information about cell density and adjust gene expression accordingly. All QS bacteria produce and release chemical signal molecules called autoinducers (AIs) that increase in concentration as a function of cell density. The most commonly studied AIs belong to one of the following three categories: acylated homoserine lactones, also referred to as AI-1, used by Gram-negative bacteria; peptide signals, used by Gram-positive bacteria; and AI-2, used by both Gram-negative and Gram-positive bacteria. QS can be divided into at least 4 steps: production of AIs by the bacterial cell; release of AIs, either actively or passively, into the surrounding environment; recognition of AIs by specific receptors; and leading to changes in gene regulation once they exceed a threshold concentration. The processes controlled by QS include virulence, competence, conjugation, antibiotic production, motility, sporulation, and biofilm formation.

Interactions and regulation (reference wiring, genes placed by orthology)
ROLI_006740 [raiI] is linked to vjbR via N-Hexanoyl-L-homoserine lactone/N-Heptanoylhomoserine lactone/N-Octanoyl-L-homoserine lactone.
vjbR induces expression of ROLI_006740 [raiI].
crp_1 induces expression of zur.

Genes
luxP (ROLI_003350): (GenBank) Autoinducer 2-binding periplasmic protein LuxP [K10910]
hfq (ROLI_021640): (GenBank) RNA-binding protein Hfq [K03666]
trpE (ROLI_018560): (GenBank) Anthranilate synthase component 1 [K01657; EC 4.1.3.27]
carA_2 (ROLI_018530): (GenBank) Carbamoyl-phosphate synthase small chain [K01658; EC 4.1.3.27]
aroH (ROLI_020620): (GenBank) Phospho-2-dehydro-3-deoxyheptonate aldolase [K01626; EC 2.5.1.54]
ROLI_014070: hypothetical protein [K20527; EC 7.4.2.8]
ROLI_038240: hypothetical protein [K20527; EC 7.4.2.8]
ROLI_014060: hypothetical protein [K20528]
ROLI_038230: hypothetical protein [K20528]
ROLI_014050: hypothetical protein [K20529]
ROLI_038220: hypothetical protein [K20529]
ROLI_014040: hypothetical protein [K20530; EC 7.4.2.8]
virB4_1 (ROLI_038210): (GenBank) Type IV secretion system protein virB4 [K20530; EC 7.4.2.8]
ROLI_038200: hypothetical protein [K20266]
ROLI_014620: hypothetical protein [K07344]
ROLI_038180: hypothetical protein [K07344]
ROLI_014030: hypothetical protein [K20531]
ROLI_014610: hypothetical protein [K20531]
ROLI_038170: hypothetical protein [K20531]
ROLI_014600: hypothetical protein [K20532]
ROLI_038160: hypothetical protein [K20532]
ROLI_014020: hypothetical protein [K20533]
ROLI_014590: hypothetical protein [K20533]
ROLI_038150: hypothetical protein [K20533]
ROLI_006740: hypothetical protein [K20249; EC 2.3.1.184]
vjbR (ROLI_006730): (GenBank) HTH-type quorum sensing-dependent transcriptional regulator VjbR [K25873]
ROLI_000520: hypothetical protein [K02055]
ROLI_000490: hypothetical protein [K02053]
ROLI_000500: hypothetical protein [K02054]
btuD_1 (ROLI_000530): (GenBank) Vitamin B12 import ATP-binding protein BtuD [K02052]
ROLI_000790: hypothetical protein [K01999]
braC_1 (ROLI_017520): (GenBank) Leucine-, isoleucine-, valine-, threonine-, and alanine-binding protein [K01999]
ROLI_017780: hypothetical protein [K01999]
ROLI_020590: hypothetical protein [K01999]
braC_2 (ROLI_026730): (GenBank) Leucine-, isoleucine-, valine-, threonine-, and alanine-binding protein [K01999]
ROLI_039640: Leu/Ile/Val-binding protein [K01999]
livH_1 (ROLI_000760): (GenBank) High-affinity branched-chain amino acid transport system permease protein LivH [K01997]
livH_2 (ROLI_017530): (GenBank) High-affinity branched-chain amino acid transport system permease protein LivH [K01997]
livH_3 (ROLI_017770): (GenBank) High-affinity branched-chain amino acid transport system permease protein LivH [K01997]
livH_4 (ROLI_020540): (GenBank) High-affinity branched-chain amino acid transport system permease protein LivH [K01997]
livH_5 (ROLI_026750): (GenBank) High-affinity branched-chain amino acid transport system permease protein LivH [K01997]
livH_7 (ROLI_039620): (GenBank) High-affinity branched-chain amino acid transport system permease protein LivH [K01997]
ROLI_000780: hypothetical protein [K01998]
ROLI_017540: hypothetical protein [K01998]
ROLI_020530: hypothetical protein [K01998]
btuD_4 (ROLI_026720): (GenBank) Vitamin B12 import ATP-binding protein BtuD [K01995]
ROLI_039630: hypothetical protein [K01998]
cysA_1 (ROLI_000740): (GenBank) Sulfate/thiosulfate import ATP-binding protein CysA [K01995]
cysA_2 (ROLI_017550): (GenBank) Sulfate/thiosulfate import ATP-binding protein CysA [K01995]
metN (ROLI_017750): (GenBank) Methionine import ATP-binding protein MetN [K01995]
lptB_1 (ROLI_020580): (GenBank) Lipopolysaccharide export system ATP-binding protein LptB [K01995]
lptB_3 (ROLI_039600): (GenBank) Lipopolysaccharide export system ATP-binding protein LptB [K01995]
livF_1 (ROLI_000800): (GenBank) High-affinity branched-chain amino acid transport ATP-binding protein LivF [K01996]
livF_2 (ROLI_017560): (GenBank) High-affinity branched-chain amino acid transport ATP-binding protein LivF [K01996]
livF_3 (ROLI_017740): (GenBank) High-affinity branched-chain amino acid transport ATP-binding protein LivF [K01996]
livF_4 (ROLI_020560): (GenBank) High-affinity branched-chain amino acid transport ATP-binding protein LivF [K01996]
livF_5 (ROLI_026740): (GenBank) High-affinity branched-chain amino acid transport ATP-binding protein LivF [K01996]
ROLI_000720: Long-chain-fatty-acid--CoA ligase FadD15 [K01897; EC 6.2.1.3]
crp_1 (ROLI_005600): (GenBank) CRP-like cAMP-activated global transcriptional regulator [K10914]
zur (ROLI_017600): (GenBank) Zinc uptake regulation protein [K09823]
ribA (ROLI_037410): (GenBank) GTP cyclohydrolase-2 [K01497; EC 3.5.4.25]
ribD (ROLI_024810): (GenBank) Riboflavin biosynthesis protein RibD [K11752; EC 3.5.4.26, 1.1.1.193]
ROLI_028900: hypothetical protein [K09936]
ROLI_009040: hypothetical protein [K02035]
appA (ROLI_011860): (GenBank) Oligopeptide-binding protein AppA [K02035]
ROLI_014430: hypothetical protein [K02035]
ROLI_021510: hypothetical protein [K02035]
gsiB_1 (ROLI_027060): (GenBank) Glutathione-binding protein GsiB [K02035]
agpA (ROLI_031620): (GenBank) Periplasmic alpha-galactoside-binding protein [K02035]
ddpA (ROLI_035120): (GenBank) putative D,D-dipeptide-binding periplasmic protein DdpA [K02035]
ROLI_036810: hypothetical protein [K02035]
gsiB_2 (ROLI_040480): (GenBank) Glutathione-binding protein GsiB [K02035]
dppA_1 (ROLI_040490): (GenBank) Periplasmic dipeptide transport protein [K02035]
hbpA (ROLI_040720): (GenBank) Heme-binding protein
dppA_2 (ROLI_042750): (GenBank) Periplasmic dipeptide transport protein [K02035]
sgrR (ROLI_043520): (GenBank) HTH-type transcriptional regulator SgrR [K02035]
gsiC_1 (ROLI_009030): (GenBank) Glutathione transport system permease protein GsiC [K02033]
dppB_1 (ROLI_011850): (GenBank) Dipeptide transport system permease protein DppB [K02033]
ROLI_023470: hypothetical protein [K02033]
dppB_2 (ROLI_027050): (GenBank) Dipeptide transport system permease protein DppB [K02033]
dppB_3 (ROLI_031630): (GenBank) Dipeptide transport system permease protein DppB [K02033]
ddpB (ROLI_035110): (GenBank) putative D,D-dipeptide transport system permease protein DdpB [K02033]
gsiC_3 (ROLI_040470): (GenBank) Glutathione transport system permease protein GsiC [K02033]
gsiC_4 (ROLI_040750): (GenBank) Glutathione transport system permease protein GsiC [K02033]
dppB_4 (ROLI_042760): (GenBank) Dipeptide transport system permease protein DppB [K02033]
gsiD_1 (ROLI_009020): (GenBank) Glutathione transport system permease protein GsiD [K02034]
oppC (ROLI_011840): (GenBank) Oligopeptide transport system permease protein OppC [K02034]
gsiD_2 (ROLI_014450): (GenBank) Glutathione transport system permease protein GsiD [K02034]
ROLI_023480: hypothetical protein [K02034]
dppC (ROLI_027040): (GenBank) Dipeptide transport system permease protein DppC [K02034]
ROLI_031640: hypothetical protein [K02034]
ddpC (ROLI_035100): (GenBank) putative D,D-dipeptide transport system permease protein DdpC [K02034]
gsiD_3 (ROLI_040460): (GenBank) Glutathione transport system permease protein GsiD [K02034]
gsiD_4 (ROLI_040760): (GenBank) Glutathione transport system permease protein GsiD [K02034]
gsiD_5 (ROLI_042770): (GenBank) Glutathione transport system permease protein GsiD [K02034]
gsiA_1 (ROLI_009010): (GenBank) Glutathione import ATP-binding protein GsiA [K02031]
gsiA_2 (ROLI_011870): (GenBank) Glutathione import ATP-binding protein GsiA [K02031]
oppD_1 (ROLI_014460): (GenBank) Oligopeptide transport ATP-binding protein OppD [K02031]
gsiA_3 (ROLI_023490): (GenBank) Glutathione import ATP-binding protein GsiA [K02031]
gsiA_4 (ROLI_027030): (GenBank) Glutathione import ATP-binding protein GsiA [K02031]
gsiA_5 (ROLI_031610): (GenBank) Glutathione import ATP-binding protein GsiA [K02031]
oppD_2 (ROLI_035090): (GenBank) Oligopeptide transport ATP-binding protein OppD [K02031]
oppD_3 (ROLI_040440): (GenBank) Oligopeptide transport ATP-binding protein OppD [K02031]
gsiA_6 (ROLI_040770): (GenBank) Glutathione import ATP-binding protein GsiA [K02031]
oppD_4 (ROLI_042780): (GenBank) Oligopeptide transport ATP-binding protein OppD [K02031]
oppF_1 (ROLI_014470): (GenBank) Oligopeptide transport ATP-binding protein OppF [K02032]
oppF_2 (ROLI_035080): (GenBank) Oligopeptide transport ATP-binding protein OppF [K02032]
btuD_6 (ROLI_040430): (GenBank) Vitamin B12 import ATP-binding protein BtuD [K02032]
oppF_3 (ROLI_042790): (GenBank) Oligopeptide transport ATP-binding protein OppF [K02032]
yidC (ROLI_033870): (GenBank) Membrane protein insertase YidC [K03217]
secE (ROLI_035540): (GenBank) Protein translocase subunit SecE [K03073]
ROLI_008180: hypothetical protein [K03075]
secY (ROLI_034090): (GenBank) Protein translocase subunit SecY [K03076]
yajC (ROLI_028020): (GenBank) Sec translocon accessory complex subunit YajC [K03210]
secA (ROLI_043430): (GenBank) Protein translocase subunit SecA [K03070; EC 7.4.2.8]
ftsY (ROLI_008440): (GenBank) Signal recognition particle receptor FtsY [K03110]
secB (ROLI_043970): (GenBank) Protein-export protein SecB [K03071]
ffh (ROLI_036600): (GenBank) Signal recognition particle protein [K03106; EC 3.6.5.4]
